Pyridoxal 5'-phosphate biosynthesis

Organism: Juglans regia
Source: Plant Reactome R-JRE-1119594; GO: pyridoxal 5'-phosphate biosynthetic process (GO:0042823)

Inferred computationally, by protein orthology, from the curated rice pathway; names of forms and residue numbers follow that pathway's proteins.

Parent pathway: Cofactor biosyntheses

Steps (the source gives no order):

Step 1: 1-deoxy-D-xylulose-5-phosphate synthase
D-glyceraldehyde-3-phosphate + PYR -> 1-deoxy-D-xylulose 5-phosphate + CO2
Compartment: cytosol
Catalysed by: 1-deoxy-D-xylulose-5-phosphate synthase, 1-deoxy-D-xylulose-5-phosphate synthase activity (EC 2.2.1.7)
Where:
  D-glyceraldehyde-3-phosphate = glyceraldehyde 3-phosphate
  PYR = pyruvate
  1-deoxy-D-xylulose-5-phosphate synthase = any of Homologues of transketolase (LOC_OS05G33840.1), Homologues of transketolase (LOC_OS06G05100.1)
  Homologues of transketolase (LOC_OS05G33840.1) = any of Jr07_19500, LOC108995010, LOC109005936
  Homologues of transketolase (LOC_OS06G05100.1) = any of Jr11_29010, Jr11_29000, Jr08_01800, Jr08_01810
Leads on, in another pathway, to: 2-C-methyl-D-erythritol-4-phosphate+NADP+->1-deoxy-D-xylulose 5-phosphate+NADPH (in Methylerythritol phosphate pathway)

Step 2: pyridoxal 5'-phosphate synthase
PDXP + O2 -> H2O2 + PXLP
Compartment: cytosol
Catalysed by: pyridoxal 5'-phosphate synthase, pyridoxamine phosphate oxidase activity (EC 1.4.3.5)
Where:
  PDXP = pyridoxine 5'-phosphate
  PXLP = pyridoxal 5'-phosphate(2-)
  pyridoxal 5'-phosphate synthase = any of Homologues of pyridoxamine 5'-phosphate oxidase family protein (LOC_OS03G02450.1), LOC108983664, Homologues of pyridoxamine 5'-phosphate oxidase family protein (LOC_OS10G23120.1)
  Homologues of pyridoxamine 5'-phosphate oxidase family protein (LOC_OS03G02450.1) = any of Jr07_08910, Jr07_08900
  Homologues of pyridoxamine 5'-phosphate oxidase family protein (LOC_OS10G23120.1) = any of Jr11_22510, LOC108982027

Members (12): Jr07_08900, Jr07_08910, Jr07_19500, Jr08_01800, Jr08_01810, Jr11_22510, Jr11_29000, Jr11_29010, LOC108982027, LOC108983664, LOC108995010, LOC109005936